Pathway: Other glycan degradation - Metabacillus sediminilitoris
KEGG pathway msem00511
Organism: Metabacillus sediminilitoris (Prokaryotes > Bacteria > Bacilli > Metabacillus)
Projected from a reference pathway through KEGG orthologs, so not all of it need apply to this organism.
Class: Metabolism > Glycan biosynthesis and metabolism

Genes
- GMB29_03525: DUF4981 domain-containing protein [K01190; EC 3.2.1.23]
- GMB29_17705: SH3 domain-containing protein [K13714; EC 3.5.1.28, 3.2.1.96]
- GMB29_06495: glycosyl hydrolase [K01201; EC 3.2.1.45]
